Organism: Hansschlegelia zhihuaiae. Proteins placed by automatic annotation (unreviewed entries).

Sub-pathway: phosphatidylethanolamine from CDP-diacylglycerol
Step 2 of 2: phosphatidylserine decarboxylase (EC 4.1.1.65). Genes: psd (EK403_08505, A0A4Q0MK94)
  a 1,2-diacyl-sn-glycero-3-phospho-L-serine + H(+) = a 1,2-diacyl-sn-glycero-3-phosphoethanolamine + CO2 [RHEA:20828]

Pathway: phosphatidylethanolamine biosynthesis (phospholipid metabolism) in Hansschlegelia zhihuaiae.
